Organism: Cupriavidus agavae. Proteins placed by automatic annotation (unreviewed entries).

Sub-pathway: D-ribose 5-phosphate from D-ribulose 5-phosphate (non-oxidative stage)
Step 1 of 1: ribose-5-phosphate isomerase (EC 5.3.1.6). Genes: rpiA (EV147_0855, A0A4Q7S6D6)
  aldehydo-D-ribose 5-phosphate = D-ribulose 5-phosphate [RHEA:14657]

Sub-pathway: D-glyceraldehyde 3-phosphate and beta-D-fructose 6-phosphate from D-ribose 5-phosphate and D-xylulose 5-phosphate (non-oxidative stage)
Step 2 of 3: transaldolase (EC 2.2.1.2). Genes: tal (EV147_0854, A0A4Q7S8T5)
  D-sedoheptulose 7-phosphate + D-glyceraldehyde 3-phosphate = D-erythrose 4-phosphate + beta-D-fructose 6-phosphate [RHEA:17053]

Sub-pathway: D-ribulose 5-phosphate from D-glucose 6-phosphate (oxidative stage)
Step 1 of 3: glucose-6-phosphate dehydrogenase (NADP(+)) (EC 1.1.1.49); glucose-6-phosphate dehydrogenase [NAD(P)(+)] (EC 1.1.1.363). Genes: zwf (EV147_4289, A0A4Q7RHV6)
  D-glucose 6-phosphate + NADP(+) = 6-phospho-D-glucono-1,5-lactone + NADPH + H(+) [RHEA:15841]
Step 2 of 3: 6-phosphogluconolactonase (EC 3.1.1.31). Genes: pgl (EV147_4288, A0A4V2FF24)
  6-phospho-D-glucono-1,5-lactone + H2O = 6-phospho-D-gluconate + H(+) [RHEA:12556]

Pathway: pentose phosphate pathway (carbohydrate degradation) in Cupriavidus agavae.
